A KEGG organism pathway
Organism: Streptomyces albidicamelliae (Prokaryotes > Bacteria > Actinomycetota > Streptomyces)
Genes are placed on KEGG's reference pathway by orthology. The organism may not use every step.
Only part of this genome's gene assignments is listed here.

[Reactions]
* GM4 => Galactosylceramide. Galactosylceramide + N-Acetylneuraminate <=> GM4 + H2O (R04018, EC 3.2.1.18). Catalysed by sialidase-1: N8I86_12620, N8I86_13805.
* GM3 => Lactosylceramide. Lactosylceramide + N-Acetylneuraminate <=> GM3 + H2O (R03491, EC 3.2.1.18). Catalysed by sialidase-1: N8I86_12620, N8I86_13805.

Name of this pathway: Sphingolipid metabolism - Streptomyces albidicamelliae
KEGG pathway sabd00600
Class: Metabolism > Lipid metabolism
